Pathway: Mismatch repair - Parastagonospora nodorum
KEGG pathway pno03430
Organism: Parastagonospora nodorum (Eukaryotes > Fungi > Ascomycetes > Dothideomycetes)
Projected from a reference pathway through KEGG orthologs, so not all of it need apply to this organism.
Class: Genetic Information Processing > Replication and repair

## Genes
SNOG_00955: hypothetical protein [K03657; EC 5.6.2.4]
SNOG_06058: hypothetical protein [K10858]
SNOG_08751: hypothetical protein [K08734]
SNOG_00833: hypothetical protein [K08737]
SNOG_09507 (SNOG_09508): hypothetical protein [K08735]
SNOG_03495 (SNOG_03496): hypothetical protein [K08736]
SNOG_04872: hypothetical protein [K08739]
SNOG_07641 (SNOG_07642): hypothetical protein [K10754]
SNOG_01804: hypothetical protein [K10755]
SNOG_16470: hypothetical protein [K10756]
SNOG_07660: hypothetical protein [K10756]
SNOG_04135: hypothetical protein [K04802]
SNOG_14577: hypothetical protein [K10746; EC 3.1.-.-]
SNOG_02875: hypothetical protein [K07466]
SNOG_07099: hypothetical protein [K10739]
SNOG_10424: hypothetical protein [K10740]
SNOG_10753: hypothetical protein [K02327; EC 2.7.7.7]
SNOG_03956: hypothetical protein [K02328]
SNOG_08975: hypothetical protein [K03504]
SNOG_14048: hypothetical protein [K03505]
SNOG_06939 (SNOG_06940): hypothetical protein [K10747; EC 6.5.1.1, 6.5.1.6, 6.5.1.7]
